A KEGG organism pathway
Organism: Mycobacteroides salmoniphilum (Prokaryotes > Bacteria > Actinomycetota > Mycobacteroides)
Projected from a reference pathway through KEGG orthologs, so not all of it need apply to this organism.

[Reaction sequence 1]
Step 1: L-Valine <=> 3-Methyl-2-oxobutanoic acid. L-Valine + 2-Oxoglutarate <=> 3-Methyl-2-oxobutanoic acid + L-Glutamate (R01214, EC 2.6.1.42). Catalysed by branched-chain amino acid aminotransferase: ilvE (DSM43276_01744).
Step 2: 3-Methyl-2-oxobutanoic acid => 2-Dehydropantoate. 5,10-Methylenetetrahydrofolate + 3-Methyl-2-oxobutanoic acid + H2O <=> Tetrahydrofolate + 2-Dehydropantoate (R01226, EC 2.1.2.11). Catalysed by 3-methyl-2-oxobutanoate hydroxymethyltransferase: panB (DSM43276_01712).
Step 3: 2-Dehydropantoate <=> (R)-Pantoate. (R)-Pantoate + NADP+ <=> 2-Dehydropantoate + NADPH + H+ (R02472, EC 1.1.1.169). Catalysed by 2-dehydropantoate 2-reductase: DSM43276_02629.
Step 4: New starting compound: L-Aspartate => beta-Alanine. L-Aspartate <=> beta-Alanine + CO2 (R00489, EC 4.1.1.11). Catalysed by aspartate 1-decarboxylase: panD (DSM43276_00451).
Step 5: (R)-Pantoate + beta-Alanine => Pantothenate. ATP + (R)-Pantoate + beta-Alanine <=> AMP + Diphosphate + Pantothenate (R02473, EC 6.3.2.1). Catalysed by pantoate--beta-alanine ligase: panC (DSM43276_00450).

[Reaction sequence 2]
Step 1: Pantothenate => D-4'-Phosphopantothenate. ATP + Pantothenate <=> ADP + D-4'-Phosphopantothenate (R03018, EC 2.7.1.33). Catalysed by type I pantothenate kinase: coaA (DSM43276_01096); type III pantothenate kinase: coaX (DSM43276_00452).
Step 2: D-4'-Phosphopantothenate => (R)-4'-Phosphopantothenoyl-L-cysteine. CTP + D-4'-Phosphopantothenate + L-Cysteine <=> CMP + Diphosphate + (R)-4'-Phosphopantothenoyl-L-cysteine (R04231, EC 6.3.2.5). Catalysed by phosphopantothenoylcysteine decarboxylase / phosphopantothenate---cysteine ligase: coaBC (DSM43276_02518).
Step 3: (R)-4'-Phosphopantothenoyl-L-cysteine => Pantetheine 4'-phosphate. (R)-4'-Phosphopantothenoyl-L-cysteine <=> Pantetheine 4'-phosphate + CO2 (R03269, EC 4.1.1.36). Catalysed by phosphopantothenoylcysteine decarboxylase / phosphopantothenate---cysteine ligase: coaBC.
Step 4: Pantetheine 4'-phosphate <=> Dephospho-CoA. ATP + Pantetheine 4'-phosphate <=> Diphosphate + Dephospho-CoA (R03035, EC 2.7.7.3). Catalysed by pantetheine-phosphate adenylyltransferase: coaD (DSM43276_03051).
Step 5: Dephospho-CoA => CoA. ATP + Dephospho-CoA <=> ADP + CoA (R00130, EC 2.7.1.24). Catalysed by dephospho-CoA kinase: coaE (DSM43276_02018).

[Further reactions]
3-Aminopropanal => beta-Alanine. 3-Aminopropanal + NAD+ + H2O <=> beta-Alanine + NADH + H+ (R00904, EC 1.2.1.3). Catalysed by aldehyde dehydrogenase (NAD+): ald_1 (DSM43276_01084), geoB (DSM43276_04342), alkH (DSM43276_04438).
Pantetheine 4'-phosphate <=> Dephospho-CoA. Dephospho-CoA + H2O <=> Pantetheine 4'-phosphate + AMP (R03036, EC 3.6.1.9). Catalysed by nucleoside triphosphate diphosphatase: mazG (DSM43276_01014).
CoA + Apo-[acyl-carrier protein] => Acyl-carrier protein + Adenosine 3',5'-bisphosphate. CoA + Apo-[acyl-carrier protein] <=> Adenosine 3',5'-bisphosphate + Acyl-carrier protein (R01625, EC 2.7.8.7). Catalysed by holo-[acyl-carrier protein] synthase: acpS (DSM43276_01369); enterobactin synthetase component D / holo-[acyl-carrier protein] synthase: npt (DSM43276_02901).
Acyl-carrier protein => Pantetheine 4'-phosphate + Apo-[acyl-carrier protein]. Acyl-carrier protein + H2O <=> Pantetheine 4'-phosphate + Apo-[acyl-carrier protein] (R01623, EC 3.1.4.14). Catalysed by [acyl-carrier-protein] phosphodiesterase: DSM43276_02902.
Pyruvate => (S)-2-Acetolactate. (S)-2-Acetolactate + CO2 <=> 2 Pyruvate (R00226, EC 2.2.1.6). Catalysed by acetolactate synthase I/II/III large subunit: ilvG (DSM43276_01880), ilvB1 (DSM43276_03114), alsS (DSM43276_03287); acetolactate synthase I/III small subunit: ilvH (DSM43276_03113).
(S)-2-Acetolactate => (R)-2,3-Dihydroxy-3-methylbutanoate. (R)-2,3-Dihydroxy-3-methylbutanoate + NADP+ <=> (S)-2-Acetolactate + NADPH + H+ (R04439, EC 1.1.1.86). Catalysed by ketol-acid reductoisomerase: ilvC (DSM43276_03112).
(R)-2,3-Dihydroxy-3-methylbutanoate => 3-Methyl-2-oxobutanoic acid. (R)-2,3-Dihydroxy-3-methylbutanoate <=> 3-Methyl-2-oxobutanoic acid + H2O (R04441, EC 4.2.1.9). Catalysed by dihydroxy-acid dehydratase: ilvD (DSM43276_04386).
5,6-Dihydrouracil => 3-Ureidopropionate. 5,6-Dihydrouracil + H2O <=> 3-Ureidopropionate (R02269, EC 3.5.2.2). Catalysed by dihydropyrimidinase: DSM43276_02514.
3-Ureidopropionate => beta-Alanine. 3-Ureidopropionate + H2O <=> beta-Alanine + CO2 + Ammonia (R00905, EC 3.5.1.6). Catalysed by beta-ureidopropionase: DSM43276_02515.
Pantetheine => Pantetheine 4'-phosphate. ATP + Pantetheine <=> ADP + Pantetheine 4'-phosphate (R02971, EC 2.7.1.33). Catalysed by type I pantothenate kinase: coaA; type III pantothenate kinase: coaX.
N-((R)-Pantothenoyl)-L-cysteine => (R)-4'-Phosphopantothenoyl-L-cysteine. ATP + N-((R)-Pantothenoyl)-L-cysteine <=> ADP + (R)-4'-Phosphopantothenoyl-L-cysteine (R04391, EC 2.7.1.33). Catalysed by type I pantothenate kinase: coaA; type III pantothenate kinase: coaX.

[Other genes on the map]
/: holo-[acyl-carrier protein] synthase [EC:6.3.2.14 2.7.8.7]

The pathway described above: Pantothenate and CoA biosynthesis - Mycobacteroides salmoniphilum
KEGG pathway msal00770
Class: Metabolism > Metabolism of cofactors and vitamins

[Modules complete in this genome]
Valine/isoleucine biosynthesis, pyruvate => valine / 2-oxobutanoate => isoleucine (M00019)
Pantothenate biosynthesis, valine/L-aspartate => pantothenate (M00119)
Coenzyme A biosynthesis, pantothenate => CoA (M00120)
